PSMD12: predicted functional interactions
Reactome functional interaction network. Organism: Homo sapiens.

PSMD12 has a predicted functional interaction (classifier score) with ECPAS (0.91), PSMB10 (0.89), PSMB11 (0.89), PSMB8 (0.99), PSMB9 (0.97), PSMD9 (0.93), PSME2 (0.88), RAD23A (0.90), RAD23B (0.91), VCP (0.98), ZFAND2A (0.89), ZFAND2B (0.89).